RNA degradation - Sulfurimonas aquatica
KEGG pathway saqt03018
Organism: Sulfurimonas aquatica (Prokaryotes > Bacteria > Campylobacterota > Sulfurimonas)
Derived from the reference map by orthology, which does not show that the pathway is active here.
Only part of this genome's gene assignments is listed here.
Class: Genetic Information Processing > Folding, sorting and degradation

[Genes]
  GJV85_09885: ATP-dependent 6-phosphofructokinase [K00850; EC 2.7.1.11]
  GJV85_03000: RNA degradosome polyphosphate kinase [K00937; EC 2.7.4.1]
  GJV85_02590: polyribonucleotide nucleotidyltransferase [K00962; EC 2.7.7.8]
  eno (GJV85_12470): phosphopyruvate hydratase [K01689; EC 4.2.1.11]
  recQ (GJV85_11860): DNA helicase RecQ [K03654; EC 5.6.2.4]
  GJV85_12170: RecQ family ATP-dependent DNA helicase [K03654; EC 5.6.2.4]
  dnaK (GJV85_09970): molecular chaperone DnaK [K04043]
  groL (GJV85_03435): chaperonin GroEL [K04077; EC 5.6.1.7]
  GJV85_11235: DEAD/DEAH box helicase [K05592; EC 5.6.2.7]
  GJV85_04210: DEAD/DEAH box helicase [K11927; EC 5.6.2.7]
  GJV85_06825: DEAD/DEAH box helicase [K11927; EC 5.6.2.7]
  GJV85_07665: DEAD/DEAH box helicase [K11927; EC 5.6.2.7]
  GJV85_09915: RNB domain-containing ribonuclease [K12573; EC 3.1.13.1]
  rny (GJV85_08295): ribonucrease Y [K18682; EC 3.1.-.-]
  ppk2 (GJV85_04935): polyphosphate kinase 2 [K22468; EC 2.7.4.34]
  ppk2 (GJV85_07930): polyphosphate kinase 2 [K22468; EC 2.7.4.34]
